Organism: Cucumis sativus
Source: MapMan bin assignment (MapMan store resource 536)

Genes assigned to this bin (2):
- csav3_3g002340
- csav3_3g049820

MapMan bin: RNA biosynthesis > transcriptional regulation > C2C2 transcription factor superfamily > GATA trancription factor families > transcription factor (D-GATA)
Identifier: 15.5.1.3.3
Parent bin: RNA biosynthesis > transcriptional regulation > C2C2 transcription factor superfamily > GATA trancription factor families
